Target: M0RCF9
Organism: Rattus norvegicus (translated from human by orthology)
Identifier: M0RCF9

Regulation collected from pathway and interaction resources:
- Phosphorylation at Ser524 by Plk1 [PhosphoSite, SIGNOR; PMID 25855382]